Xylan degradation in Nonomuraea aridisoli

Class: Glycan degradation. Proteins placed by automatic annotation (unreviewed entries).

Other members. Genes: C1J01_00095 (A0A2W2FP85)
